Organism: Marinomonas rhizomae. Proteins placed by automatic annotation (unreviewed entries).

Sub-pathway: betaine from betaine aldehyde
Step 1 of 1: betaine-aldehyde dehydrogenase (EC 1.2.1.8); choline dehydrogenase (EC 1.1.99.1). Genes: betA (DFP80_11430, A0A366IXB6)
  betaine aldehyde + NAD(+) + H2O = glycine betaine + NADH + 2 H(+) [RHEA:15305]
  choline + A = betaine aldehyde + AH2 [RHEA:17433]
Step 1 of 1: betaine-aldehyde dehydrogenase (EC 1.2.1.8). Genes: betB (DFP80_11431, A0A366IXF2)
  betaine aldehyde + NAD(+) + H2O = glycine betaine + NADH + 2 H(+) [RHEA:15305]
  betaine aldehyde + NADP(+) + H2O = glycine betaine + NADPH + 2 H(+) [RHEA:30067]

Not placed at a step:
Other members. Genes: betI (DFP80_1099, A0A366J5N4)

Pathway: betaine biosynthesis via choline pathway (amine and polyamine biosynthesis) in Marinomonas rhizomae.
